Pathway: Autophagy - animal - Lemur catta (Ring-tailed lemur)
KEGG pathway lcat04140
Organism: Lemur catta (Ring-tailed lemur) (Eukaryotes > Animals > Mammals > Primates)
Projected from a reference pathway through KEGG orthologs, so not all of it need apply to this organism.
Class: Cellular Processes > Transport and catabolism

## Interactions and regulation (reference wiring, genes placed by orthology)
The complex of IGF1R + INS activates IRS1 group (IRS1, IRS2, IRS4, 123631629 [IRS3]).
The complex of IGF1R + INS indirectly activates HRAS group (HRAS, KRAS, NRAS, MRAS, RRAS, RRAS2).
IRS1 group activates PIK3CB group (PIK3CB, PIK3CA, PIK3CD, PIK3R2, PIK3R1, 123634187 [PIK3R1_2_3]).
PIK3CB group activates Phosphatidylinositol-3,4,5-trisphosphate by phosphorylation.
Phosphatidylinositol-3,4,5-trisphosphate activates PDPK1.
PDPK1 activates AKT2/AKT3/AKT1 by phosphorylation.
AKT2/AKT3/AKT1 inhibits the complex of TSC2 + TSC1 by phosphorylation.
The complex of TSC2 + TSC1 inhibits RHEB.
RHEB activates the complex of RPTOR + DEPTOR + MTOR + AKT1S1 + MLST8.
The complex of RPTOR + DEPTOR + MTOR + AKT1S1 + MLST8 activates IGBP1 and RPS6KB1/RPS6KB2.
The complex of RPTOR + DEPTOR + MTOR + AKT1S1 + MLST8 inhibits ULK1/ULK2 and ATG13 by phosphorylation.
RPS6KB1/RPS6KB2 indirectly inhibits IRS1 group.
IGBP1 activates PPP2CB/PPP2CA/123633863 [PPP2C].
PPP2CB/PPP2CA/123633863 [PPP2C] inhibits ULK1/ULK2 by dephosphorylation.
ULK1/ULK2 activates ATG2A/ATG2B, RB1CC1, ATG13, BECN1, AMBRA1 and SMCR8 by phosphorylation.
ULK1/ULK2 activates ATG14.
ULK1/ULK2 binds ATG101.
ATG13 activates ATG9A/ATG9B, ATG14 and VMP1.
ATG13 binds RB1CC1 and ATG101.
RB1CC1 activates ATG16L1/ATG16L2.
VMP1 activates BECN1.
BECN1 activates NRBF2/123648126 [NRBF2] and PIK3C3.
NRBF2/123648126 [NRBF2] activates PIK3C3.
PIK3C3 activates 1-Phosphatidyl-D-myo-inositol by phosphorylation.
ATG14 activates NRBF2/123648126 [NRBF2].
ATG14 binds BECN1.
ATG2A/ATG2B binds WIPI2 group (WIPI2, WIPI1, WDR45B, WDR45).
WIPI2 group activates ATG16L1/ATG16L2.
AMBRA1 activates BECN1 by phosphorylation.
AMBRA1 activates TRAF6.
TRAF6 activates ULK1/ULK2 by ubiquitination.
HRAS group indirectly activates PDPK1.
HRAS group activates RAF1.
RAF1 activates MAP2K1/MAP2K2 by phosphorylation.
MAP2K1/MAP2K2 activates MAPK1/MAPK3 by phosphorylation.
MAPK1/MAPK3 activates the complex of TSC2 + TSC1 by phosphorylation.
PTEN inhibits Phosphatidylinositol-3,4,5-trisphosphate by dephosphorylation.
DEPTOR inhibits MTOR.
The complex of TBK1 + TANK activates SMCR8 by phosphorylation.
The complex of C9orf72 + WDR41 + SMCR8 activates RAB8A/RAB39B.
RAB8A/RAB39B binds GDP.
RAB8A/RAB39B binds GTP.
RAB8A/RAB39B activates SQSTM1.
RAB1A activates C9orf72.
C9orf72 binds ULK1/ULK2, ATG13 and RB1CC1.
HIF1A indirectly activates DDIT4 and BNIP3.
BNIP3 inhibits RHEB and the complex of BCL2 + BCL2L1.
The complex of BCL2 + BCL2L1 inhibits BECN1.
DDIT4 activates the complex of TSC2 + TSC1.
PRKCD activates MAPK9/MAPK10/MAPK8.
MAPK9/MAPK10/MAPK8 inhibits the complex of BCL2 + BCL2L1 by phosphorylation.
The complex of RRAGA + RRAGD/RRAGC activates the complex of RPTOR + DEPTOR + MTOR + AKT1S1 + MLST8.
MLST8 binds MTOR.
STK11 activates PRKAA2/PRKAA1 by phosphorylation.
PRKAA2/PRKAA1 activates the complex of TSC2 + TSC1 by phosphorylation.
PRKAA2/PRKAA1 inhibits RPTOR by phosphorylation.
RPTOR binds MTOR.
CAMKK2 activates PRKAA2/PRKAA1 by phosphorylation.
MAP3K7 activates PRKAA2/PRKAA1 by phosphorylation.
PRKACB/PRKACA inhibits PRKAA2/PRKAA1, ULK1/ULK2, ATG13 and GABARAPL2 group (GABARAPL2, GABARAPL1, GABARAP, MAP1LC3A, MAP1LC3B, MAP1LC3C) by phosphorylation.
PRKACB/PRKACA activates AKT1S1 by phosphorylation.
AKT1S1 inhibits MTOR and RPTOR.
ITPR1 inhibits BECN1.
TP53INP2 activates VMP1 and GABARAPL2 group.
STX17 activates ATG14.
SUPT20H activates ATG9A/ATG9B.
SH3GLB1 activates UVRAG and ATG9A/ATG9B.
UVRAG indirectly inhibits ATG14.
UVRAG activates RUBCN and BECN1.
RUBCN indirectly inhibits PIK3C3.
ERN1 indirectly activates MAPK9/MAPK10/MAPK8.
EIF2AK3 phosphorylates EIF2S1.
EIF2AK4 phosphorylates EIF2S1.
DAPK2/DAPK3/DAPK1 activates BECN1 by phosphorylation.
BAD inhibits the complex of BCL2 + BCL2L1.
HMGB1 group (HMGB1, 123621635 [HMGB1], 123626205 [HMGB1], 123628098 [HMGB1], 123628393 [HMGB1], 123639830 [HMGB1], 123643883 [HMGB1], 123645035 [HMGB1], 123647770 [HMGB1]) activates BECN1.
PIK3R4 activates PIK3C3.
MTMR4/MTMR3 inhibits 1-Phosphatidyl-1D-myo-inositol 3-phosphate by dephosphorylation.
1-Phosphatidyl-1D-myo-inositol 3-phosphate activates WIPI2 group and ZFYVE1.
MTMR14 inhibits 1-Phosphatidyl-1D-myo-inositol 3-phosphate by dephosphorylation.
ATG7 activates ATG12 and GABARAPL2 group.
ATG12 binds ATG5.
ATG10 activates ATG12.
ATG16L1/ATG16L2 binds the complex of ATG5 + ATG12.
RAB33B activates ATG16L1/ATG16L2.
The complex of ATG12 + ATG5 + ATG16L1/ATG16L2 activates ATG3/123641130 [ATG3].
The complex of ATG12 + ATG5 + ATG16L1/ATG16L2 indirectly activates GABARAPL2 group.
ATG3/123641130 [ATG3] activates GABARAPL2 group.
PRKCQ indirectly activates GABARAPL2 group.
ATG4A group (ATG4A, ATG4D, ATG4C, ATG4B) activates GABARAPL2 group.
CFLAR inhibits ATG3/123641130 [ATG3].
Phosphatidylethanolamine binds GABARAPL2 group.
GABARAPL2 group binds SQSTM1 group (SQSTM1, NBR1, OPTN, CALCOCO2, TAX1BP1, WDFY3).
SQSTM1 group binds UBA52 group (UBA52, RPS27A, UBB, UBC, 123635431 [RP-L40e], 123649674 [RP-L40e], 123628005 [RP-S27Ae], 123628096 [RP-S27Ae], 123633935 [RP-S27Ae]).
STX17 binds SNAP29.
SNAP29 binds VAMP8.
YKT6 binds SNAP29.
SNAP29 binds STX7.
GABARAPL2 group binds EPG5, PLEKHM1, VPS11 group (VPS11, VPS16, VPS18, VPS33A, VPS39, VPS41), BIRC6 and GORASP1/GORASP2.
EPG5 binds RAB7A/RAB7B.
GORASP1/GORASP2 binds LAMP2/LAMP1.
VPS11 group binds RAB7A/RAB7B.
PLEKHM1 binds RAB7A/RAB7B.

## Genes
PIK3C3 (123621514): phosphatidylinositol 3-kinase catalytic subunit type 3 isoform X1 [K00914; EC 2.7.1.137]
PIK3CB (123629856): phosphatidylinositol 4,5-bisphosphate 3-kinase catalytic subunit beta isoform isoform X1 [K00922; EC 2.7.1.153]
PIK3CA (123630278): phosphatidylinositol 4,5-bisphosphate 3-kinase catalytic subunit alpha isoform [K00922; EC 2.7.1.153]
PIK3CD (123634506): phosphatidylinositol 4,5-bisphosphate 3-kinase catalytic subunit delta isoform [K00922; EC 2.7.1.153]
PTEN (123650328): phosphatidylinositol 3,4,5-trisphosphate 3-phosphatase and dual-specificity protein phosphatase PTEN [K01110; EC 3.1.3.16, 3.1.3.48, 3.1.3.67]
CTSB (123626546): cathepsin B [K01363; EC 3.4.22.1]
123623512: procathepsin L-like [K01365; EC 3.4.22.15]
CTSL (123645783): procathepsin L [K01365; EC 3.4.22.15]
123646236: procathepsin L [K01365; EC 3.4.22.15]
CTSD (123642904): cathepsin D [K01379; EC 3.4.23.5]
BAD (123641429): bcl2-associated agonist of cell death isoform X1 [K02158]
BCL2 (123621883): apoptosis regulator Bcl-2 [K02161]
123634187: phosphatidylinositol 3-kinase regulatory subunit gamma [K02649]
PIK3R2 (123639706): phosphatidylinositol 3-kinase regulatory subunit beta [K02649]
PIK3R1 (123648578): phosphatidylinositol 3-kinase regulatory subunit alpha isoform X1 [K02649]
HRAS (123642937): GTPase HRas isoform X1 [K02833]
123635431: LOW QUALITY PROTEIN: ubiquitin-60S ribosomal protein L40-like [K02927]
UBA52 (123638661): ubiquitin-60S ribosomal protein L40 [K02927]
123649674: ubiquitin-like [K02927]
123628005: ubiquitin-40S ribosomal protein S27a-like [K02977]
123628096: ubiquitin-40S ribosomal protein S27a-like [K02977]
123633935: ubiquitin-40S ribosomal protein S27a-like [K02977]
RPS27A (123636925): ubiquitin-40S ribosomal protein S27a [K02977]
TRAF6 (123642600): TNF receptor-associated factor 6 [K03175; EC 2.3.2.27]
EIF2S1 (123647696): eukaryotic translation initiation factor 2 subunit 1 [K03237]
PRKACB (123635476): cAMP-dependent protein kinase catalytic subunit beta isoform X1 [K04345; EC 2.7.11.11]
PRKACA (123637748): cAMP-dependent protein kinase catalytic subunit alpha isoform X1 [K04345; EC 2.7.11.11]
RAF1 (123638125): RAF proto-oncogene serine/threonine-protein kinase isoform X1 [K04366; EC 2.7.11.1]
MAP2K1 (123631625): dual specificity mitogen-activated protein kinase kinase 1 [K04368; EC 2.7.12.2]
MAP2K2 (123633879): dual specificity mitogen-activated protein kinase kinase 2 [K04369; EC 2.7.12.2]
MAPK1 (123626228): mitogen-activated protein kinase 1 [K04371; EC 2.7.11.24]
MAPK3 (123632778): mitogen-activated protein kinase 3 isoform X1 [K04371; EC 2.7.11.24]
PPP2CB (123626658): serine/threonine-protein phosphatase 2A catalytic subunit beta isoform [K04382; EC 3.1.3.16]
123633863: serine/threonine-protein phosphatase 2A catalytic subunit beta isoform-like [K04382; EC 3.1.3.16]
PPP2CA (123637775): serine/threonine-protein phosphatase 2A catalytic subunit alpha isoform [K04382; EC 3.1.3.16]
MAP3K7 (123633076): mitogen-activated protein kinase kinase kinase 7 isoform X1 [K04427; EC 2.7.11.25]
MAPK9 (123621799): mitogen-activated protein kinase 9 isoform X1 [K04440; EC 2.7.11.24]
MAPK10 (123627295): mitogen-activated protein kinase 10 isoform X1 [K04440; EC 2.7.11.24]
MAPK8 (123650465): mitogen-activated protein kinase 8 isoform X1 [K04440; EC 2.7.11.24]
AKT2 (123624322): RAC-beta serine/threonine-protein kinase isoform X1 [K04456; EC 2.7.11.1]
AKT3 (123627566): RAC-gamma serine/threonine-protein kinase isoform X1 [K04456; EC 2.7.11.1]
AKT1 (123643797): RAC-alpha serine/threonine-protein kinase [K04456; EC 2.7.11.1]
INS (123642915): insulin [K04526]
BCL2L1 (123622846): bcl-2-like protein 1 [K04570]
RPS6KB1 (123620401): ribosomal protein S6 kinase beta-1 isoform X1 [K04688; EC 2.7.11.1]
RPS6KB2 (123642847): ribosomal protein S6 kinase beta-2 isoform X1 [K04688; EC 2.7.11.1]
CFLAR (123643897): CASP8 and FADD-like apoptosis regulator isoform X1 [K04724]
ITPR1 (123623574): inositol 1,4,5-trisphosphate receptor type 1 isoform X1 [K04958]
IGF1R (123645036): insulin-like growth factor 1 receptor isoform X1 [K05087; EC 2.7.10.1]
TBK1 (123639558): serine/threonine-protein kinase TBK1 isoform X1 [K05410; EC 2.7.11.10]
PRKCD (123623170): protein kinase C delta type isoform X1 [K06068; EC 2.7.11.13]
PDPK1 (123631504): 3-phosphoinositide-dependent protein kinase 1 [K06276; EC 2.7.11.1]
LAMP2 (123628798): lysosome-associated membrane glycoprotein 2 isoform X1 [K06528]
LAMP1 (123648819): lysosome-associated membrane glycoprotein 1 [K06528]
IRS2 (123648877): insulin receptor substrate 2 [K07187]
PRKAA2 (123635597): 5'-AMP-activated protein kinase catalytic subunit alpha-2 [K07198; EC 2.7.11.31]
PRKAA1 (123648605): 5'-AMP-activated protein kinase catalytic subunit alpha-1 isoform X1 [K07198; EC 2.7.11.31]
MTOR (123634479): serine/threonine-protein kinase mTOR [K07203; EC 2.7.11.1]
RPTOR (123650672): regulatory-associated protein of mTOR isoform X1 [K07204]
TSC1 (123646562): hamartin [K07206]
TSC2 (123631484): tuberin isoform X1 [K07207]
RHEB (123647499): GTP-binding protein Rheb [K07208]
STK11 (123632712): serine/threonine-protein kinase STK11 isoform X1 [K07298; EC 2.7.11.1]
CAMKK2 (123626079): calcium/calmodulin-dependent protein kinase kinase 2 isoform X1 [K07359; EC 2.7.11.17]
KRAS (123639921): GTPase KRas [K07827]
NRAS (123635081): GTPase NRas [K07828]
RRAS (123623815): ras-related protein R-Ras [K07829]
RRAS2 (123642472): ras-related protein R-Ras2 [K07830]
MRAS (123629770): ras-related protein M-Ras isoform X1 [K07831]
RAB1A (123636982): ras-related protein Rab-1A [K07874]
RAB7A (123625652): LOW QUALITY PROTEIN: ras-related protein Rab-7a [K07897; EC 3.6.5.2]
RAB7B (123627121): ras-related protein Rab-7b [K07898]
RAB8A (123639881): ras-related protein Rab-8A [K07901]
RAB33B (123638558): ras-related protein Rab-33B [K07920]
RAB39B (123627954): ras-related protein Rab-39B [K07925]
MLST8 (123631490): target of rapamycin complex subunit LST8 isoform X1 [K08266]
HIF1A (123648307): hypoxia-inducible factor 1-alpha isoform X1 [K08268]
ULK2 (123650574): serine/threonine-protein kinase ULK2 isoform X1 [K08269; EC 2.7.11.1]
DDIT4 (123650376): DNA damage-inducible transcript 4 protein [K08270]
ATG13 (123642654): autophagy-related protein 13 isoform X1 [K08331]
PIK3R4 (123628654): phosphoinositide 3-kinase regulatory subunit 4 [K08333; EC 2.7.11.1]
BECN1 (123620977): beclin-1 [K08334]
ATG12 (123648608): ubiquitin-like protein ATG12 isoform X1 [K08336]
ATG7 (123638109): ubiquitin-like modifier-activating enzyme ATG7 isoform X1 [K08337]
ATG5 (123633115): autophagy protein 5 isoform X1 [K08339]
GABARAPL2 (123625419): gamma-aminobutyric acid receptor-associated protein-like 2 [K08341]
GABARAPL1 (123640016): gamma-aminobutyric acid receptor-associated protein-like 1 [K08341]
GABARAP (123650859): gamma-aminobutyric acid receptor-associated protein [K08341]
ATG4A (123628299): cysteine protease ATG4A isoform X1 [K08342; EC 3.4.22.-]
ATG4D (123634287): cysteine protease ATG4D [K08342; EC 3.4.22.-]
ATG4C (123635573): cysteine protease ATG4C isoform X1 [K08342; EC 3.4.22.-]
ATG4B (123643786): cysteine protease ATG4B [K08342; EC 3.4.22.-]
ATG3 (123630546): ubiquitin-like-conjugating enzyme ATG3 [K08343]
123641130: ubiquitin-like-conjugating enzyme ATG3 [K08343]
STX7 (123633274): syntaxin-7 isoform X1 [K08488]
STX17 (123646312): syntaxin-17 isoform X1 [K08491]
SNAP29 (123626241): synaptosomal-associated protein 29 [K08509]
VAMP8 (123637125): vesicle-associated membrane protein 8 [K08512]
YKT6 (123647607): synaptobrevin homolog YKT6 [K08516]
UBB (123621075): polyubiquitin-B [K08770]
UBC (123626142): polyubiquitin-C [K08770]
DAPK2 (123630889): death-associated protein kinase 2 isoform X1 [K08803; EC 2.7.11.1]
DAPK3 (123633785): death-associated protein kinase 3 [K08803; EC 2.7.11.1]
DAPK1 (123646600): death-associated protein kinase 1 isoform X1 [K08803; EC 2.7.11.1]
ERN1 (123620525): serine/threonine-protein kinase/endoribonuclease IRE1 [K08852; EC 2.7.11.1, 3.1.26.-]
EIF2AK3 (123637156): eukaryotic translation initiation factor 2-alpha kinase 3 isoform X1 [K08860; EC 2.7.11.1]
MAP1LC3A (123622419): microtubule-associated proteins 1A/1B light chain 3A [K10435]
MAP1LC3B (123625343): microtubule-associated proteins 1A/1B light chain 3B [K10435]
MAP1LC3C (123627462): microtubule-associated proteins 1A/1B light chain 3C [K10435]
BIRC6 (123636779): baculoviral IAP repeat-containing protein 6 isoform X1 [K10586; EC 2.3.2.23]
123621635: high mobility group protein B1-like [K10802]
123626205: high mobility group protein B1-like [K10802]
123628098: high mobility group protein B1-like [K10802]
123628393: high mobility group protein B1-like [K10802]
123639830: high mobility group protein B1-like [K10802]
123643883: high mobility group protein B1-like [K10802]
123645035: high mobility group protein B1 [K10802]
123647770: high mobility group protein B1-like [K10802]
HMGB1 (123649149): high mobility group protein B1 [K10802]
SH3GLB1 (123635441): endophilin-B1 isoform X1 [K11248]
TANK (123643931): LOW QUALITY PROTEIN: TRAF family member-associated NF-kappa-B activator [K12650]
SQSTM1 (123621805): sequestosome-1 [K14381]
BNIP3 (123650003): BCL2/adenovirus E1B 19 kDa protein-interacting protein 3 [K15464]
IRS1 (123643492): insulin receptor substrate 1 [K16172]
AKT1S1 (123623799): proline-rich AKT1 substrate 1 isoform X1 [K16184]
RRAGA (123646487): ras-related GTP-binding protein A [K16185]
RRAGD (123633066): ras-related GTP-binding protein D [K16186]
RRAGC (123635727): ras-related GTP-binding protein C [K16186]
EIF2AK4 (123623585): eIF-2-alpha kinase GCN2 isoform X1 [K16196; EC 2.7.11.1]
123631629: insulin receptor substrate 3 [K17445]
IRS4 (123628131): insulin receptor substrate 4 [K17446]
RB1CC1 (123645165): RB1-inducible coiled-coil protein 1 isoform X1 [K17589]
ZFYVE1 (123647171): zinc finger FYVE domain-containing protein 1 [K17603]
IGBP1 (123627973): immunoglobulin-binding protein 1 isoform X1 [K17606]
ATG10 (123648385): ubiquitin-like-conjugating enzyme ATG10 isoform X1 [K17888]
ATG14 (123648813): beclin 1-associated autophagy-related key regulator [K17889]
ATG16L1 (123643826): autophagy-related protein 16-1 isoform X1 [K17890]
ATG2A (123641403): autophagy-related protein 2 homolog A isoform X1 [K17906]
ATG2B (123644873): autophagy-related protein 2 homolog B isoform X1 [K17906]
ATG9A (123643978): autophagy-related protein 9A isoform X1 [K17907]
ATG9B (123647519): autophagy-related protein 9B [K17907]
WIPI2 (123631520): WD repeat domain phosphoinositide-interacting protein 2 isoform X1 [K17908]
WIPI1 (123650613): WD repeat domain phosphoinositide-interacting protein 1 [K17908]
AMBRA1 (123642652): activating molecule in BECN1-regulated autophagy protein 1 isoform X1 [K17985]
NBR1 (123620996): next to BRCA1 gene 1 protein isoform X1 [K17987]
PRKCQ (123626955): protein kinase C theta type isoform X1 [K18052; EC 2.7.11.13]
MTMR4 (123620426): myotubularin-related protein 4 [K18082; EC 3.1.3.48, 3.1.3.64, 3.1.3.95]
MTMR3 (123625826): myotubularin-related protein 3 isoform X1 [K18082; EC 3.1.3.48, 3.1.3.64, 3.1.3.95]
MTMR14 (123623080): myotubularin-related protein 14 isoform X1 [K18086; EC 3.1.3.64, 3.1.3.95]
RUBCN (123630447): run domain Beclin-1-interacting and cysteine-rich domain-containing protein isoform X1 [K19330]
ATG101 (123639816): autophagy-related protein 101 [K19730]
OPTN (123625208): optineurin isoform X1 [K19946]
VPS11 (123641494): vacuolar protein sorting-associated protein 11 homolog [K20179]
VPS16 (123622527): vacuolar protein sorting-associated protein 16 homolog isoform X1 [K20180]
VPS18 (123626753): vacuolar protein sorting-associated protein 18 homolog [K20181]
VPS33A (123626077): vacuolar protein sorting-associated protein 33A isoform X1 [K20182]
VPS39 (123630149): vam6/Vps39-like protein [K20183]
VPS41 (123647683): vacuolar protein sorting-associated protein 41 homolog isoform X1 [K20184]
DEPTOR (123644632): DEP domain-containing mTOR-interacting protein isoform X1 [K20402]
ATG16L2 (123641068): protein Atg16l2 isoform X1 [K20868]
SUPT20H (123649324): transcription factor SPT20 homolog [K21245]
123648126: LOW QUALITY PROTEIN: nuclear receptor-binding factor 2-like [K21246]
NRBF2 (123649941): nuclear receptor-binding factor 2 isoform X1 [K21246]
TP53INP2 (123622416): tumor protein p53-inducible nuclear protein 2 [K21247]
VMP1 (123620404): vacuole membrane protein 1 [K21248]
UVRAG (123641011): UV radiation resistance-associated gene protein isoform X1 [K21249]
TAX1BP1 (123647391): tax1-binding protein 1 isoform X1 [K21347]
CALCOCO2 (123620755): calcium-binding and coiled-coil domain-containing protein 2 [K21348]
ULK1 (123625959): LOW QUALITY PROTEIN: serine/threonine-protein kinase ULK1 [K21357; EC 2.7.11.1]
WDFY3 (123627248): WD repeat and FYVE domain-containing protein 3 [K22262]
WDR45B (123621216): WD repeat domain phosphoinositide-interacting protein 3 isoform X1 [K22991]
WDR45 (123628579): WD repeat domain phosphoinositide-interacting protein 4 isoform X1 [K22991]
PLEKHM1 (123621035): pleckstrin homology domain-containing family M member 1 [K23282]
C9orf72 (123646042): guanine nucleotide exchange C9orf72 homolog [K23609]
WDR41 (123648577): WD repeat-containing protein 41 isoform X1 [K23610]
SMCR8 (123621103): guanine nucleotide exchange protein SMCR8 [K23611]
EPG5 (123621879): ectopic P granules protein 5 homolog isoform X1 [K23883]
GORASP1 (123627065): Golgi reassembly-stacking protein [K26797]
GORASP2 (123643260): Golgi reassembly-stacking protein [K26797]
